EMBL GEMs Mucilaginibacter mallensis MP1X4: Murein Recycling
Organism: Mucilaginibacter mallensis MP1X4
25 reactions and 13 genes.
The model file names no subsystems; reactions are grouped by the subsystem or pathway that their identifiers have in BiGG, VMH, KEGG or MetaCyc, so a group may be only a fragment of its pathway.

- D-Alanyl-D-alanine + H2O -> 2 D-Alanine in the cytosol. D-alanine-D-alanine dipeptidase (EC 3.4.13.22), encoded by WP_091378503.1.
- H2O + Two disacharide linked murein units, pentapeptide crosslinked tetrapeptide (A2pm->D-ala) (middle of chain) -> Two linked disacharide pentapeptide and tetrapeptide murein units (uncrosslinked, middle of chain) in the periplasm. Murein D,D-endopeptidase (murein5px4p) (periplasm), encoded by WP_091380761.1.
- H2O + Three disacharide linked murein units (tetrapeptide crosslinked tetrapeptide (A2pm->D-ala) & tetrapeptide corsslinked tetrapeptide (A2pm->D-ala)) (middle of chain) -> Three disacharide linked murein units (tetrapeptide crosslinked tetrapeptide (A2pm->D-ala), one uncrosslinked tetrapaptide) (middle of chain) in the periplasm. Murein D,D-endopeptidase (murein4px4px4p) (periplasm), encoded by WP_091380761.1.
- Three disacharide linked murein units (tetrapeptide crosslinked tetrapeptide (A2pm->D-ala), one uncrosslinked tetrapaptide) (middle of chain) -> N-Acetyl-D-glucosamine(anhydrous)N-Acetylmuramyl-tetrapeptide + Two disacharide linked murein units, tetrapeptide corsslinked tetrapeptide (A2pm->D-ala) (middle of chain) in the periplasm. Murein lytic transglycosylase (murein4px4p4p) (periplasm), encoded by WP_091368361.1.
- N-Acetyl-D-glucosamine(anhydrous)N-Acetylmuramyl-tetrapeptide + H2O -> L-alanine-D-glutamate-meso-2,6-diaminoheptanedioate-D-alanine + N-Acetyl-D-glucosamine(anhydrous)N-Acetylmuramic acid in the periplasm. N-Acetyl-D-glucosamine(anhydrous)N-Acetylmuramyl-tetrapeptide amidase (periplasm), encoded by WP_091370777.1.
- ATP [cytosol] + H2O [cytosol] + L-alanine-D-glutamate-meso-2,6-diaminoheptanedioate-D-alanine [periplasm] -> L-alanine-D-glutamate-meso-2,6-diaminoheptanedioate-D-alanine [cytosol] + ADP [cytosol] + H+ [cytosol] + Phosphate [cytosol]. Tetrapeptide (LalaDgluMdapDala) transport via ABC system (periplasm), no gene assigned.
- L-alanine-D-glutamate-meso-2,6-diaminoheptanedioate-D-alanine + H2O -> L-alanine-D-glutamate-meso-2,6-diaminoheptanedioate + D-Alanine in the cytosol. Tetrapeptide L,D-carboxypeptidase, encoded by WP_091377874.1.
- L-alanine-D-glutamate-meso-2,6-diaminoheptanedioate + ATP + UDP-N-acetylmuramate -> ADP + H+ + Phosphate + UDP-N-acetylmuramoyl-L-alanyl-D-gamma-glutamyl-meso-2,6-diaminopimelate in the cytosol. UDP-N-acetylmuramate:L-alanyl-gamma-D-glutamyl-meso-diaminopimelate ligase, no gene assigned.
- N-Acetyl-D-glucosamine(anhydrous)N-Acetylmuramyl-tetrapeptide [periplasm] + H+ [periplasm] -> N-Acetyl-D-glucosamine(anhydrous)N-Acetylmuramyl-tetrapeptide [cytosol] + H+ [cytosol]. GlcNAc-anhMurNAc tetrapeptide transport in via proton symport (periplasm), no gene assigned.
- N-Acetyl-D-glucosamine(anhydrous)N-Acetylmuramyl-tetrapeptide + H2O -> L-alanine-D-glutamate-meso-2,6-diaminoheptanedioate-D-alanine + N-Acetyl-D-glucosamine(anhydrous)N-Acetylmuramic acid in the cytosol. N-Acetyl-D-glucosamine(anhydrous)N-Acetylmuramyl-tetrapeptide amidase, encoded by WP_091370777.1 or WP_091378107.1.
- N-Acetyl-D-glucosamine(anhydrous)N-Acetylmuramic acid + H2O -> N-Acetyl-D-glucosamine + 1,6-anhydrous-N-Acetylmuramate in the cytosol. N-Acetyl-D-glucosamine(anhydrous)N-Acetylmuramyl beta -1,4-N-acetylglucosaminidase, no gene assigned.
- N-Acetyl-D-glucosamine + ATP -> N-Acetyl-D-glucosamine 6-phosphate + ADP + H+ in the cytosol. N-acetylglucosamine kinase (EC 2.7.1.59), no gene assigned.
- 1,6-anhydrous-N-Acetylmuramate + ATP + H2O -> N-acetylmuramate 6-phosphate + ADP + H+ in the cytosol. 1,6-anhydrous-N-Acetylmuramate kinase, encoded by WP_091378219.1.
- N-Acetyl-D-glucosamine(anhydrous)N-Acetylmuramyl-tetrapeptide + H2O -> D-Alanine + N-Acetyl-D-glucosamine(anhydrous)N-Acetylmuramyl-tripeptide in the cytosol. N-Acetyl-D-glucosamine(anhydrous)N-Acetylmuramyl-tetrapeptide L,D-carboxypeptidase, encoded by WP_091377874.1.
- N-Acetyl-D-glucosamine(anhydrous)N-Acetylmuramyl-tripeptide + H2O -> L-alanine-D-glutamate-meso-2,6-diaminoheptanedioate + N-Acetyl-D-glucosamine(anhydrous)N-Acetylmuramic acid in the cytosol. N-Acetyl-D-glucosamine(anhydrous)N-Acetylmuramyl-tripeptide amidase, encoded by WP_091370777.1 or WP_091378107.1.
- N-Acetyl-D-glucosamine(anhydrous)N-Acetylmuramyl-tetrapeptide + H2O -> N-Acetyl-D-glucosamine + 1,6-anhydrous-N-Acetylmuramyl-tetrapeptide in the cytosol. N-Acetyl-D-glucosamine(anhydrous)N-Acetylmuramyl-tetrapeptide beta -1,4-N-acetylglucosaminidase, no gene assigned.
- 1,6-anhydrous-N-Acetylmuramyl-tetrapeptide + H2O -> L-alanine-D-glutamate-meso-2,6-diaminoheptanedioate-D-alanine + 1,6-anhydrous-N-Acetylmuramate in the cytosol. Anhydrous-N-Acetylmuramyl-tetrapeptide amidase, encoded by WP_091370777.1 or WP_091378107.1.
- 1,6-anhydrous-N-Acetylmuramyl-tetrapeptide + H2O -> D-Alanine + 1,6-anhydrous-N-Acetylmuramyl-tripeptide in the cytosol. Anhydrous-N-Acetylmuramyl-tetrapeptide L,D-carboxypeptidase, encoded by WP_091377874.1.
- 1,6-anhydrous-N-Acetylmuramyl-tripeptide + H2O -> L-alanine-D-glutamate-meso-2,6-diaminoheptanedioate + 1,6-anhydrous-N-Acetylmuramate in the cytosol. Anhydrous-N-Acetylmuramyl-tripeptide amidase, encoded by WP_091370777.1 or WP_091378107.1.
- H2O + Two disacharide linked murein units, tetrapeptide corsslinked tetrapeptide (A2pm->D-ala) (middle of chain) -> Two linked disacharide tetrapeptide murein units (uncrosslinked, middle of chain) in the periplasm. Murein D,D-endopeptidase (murein4px4p) (periplasm), encoded by WP_091380761.1.
- Two linked disacharide tetrapeptide murein units (uncrosslinked, middle of chain) -> 2 N-Acetyl-D-glucosamine(anhydrous)N-Acetylmuramyl-tetrapeptide in the periplasm. Murein lytic transglycosylase (murein4p4p) (periplasm), encoded by WP_091368361.1.
- H2O + Two disacharide linked murein units, pentapeptide corsslinked tripeptide (A2pm->A2pm) (middle of chain) -> Two linked disacharide pentapeptide and tripeptide murein units (uncrosslinked, middle of chain) in the periplasm. Murein L,D-endopeptidase (murein5px3p) (periplasm), encoded by WP_091368354.1 or WP_091371405.1 or WP_091371407.1 or WP_091373700.1 or WP_091378298.1 or WP_091378746.1.
- Two linked disacharide tetrapeptide and tripeptide murein units (uncrosslinked, middle of chain) -> N-Acetyl-D-glucosamine(anhydrous)N-Acetylmuramyl-tripeptide + N-Acetyl-D-glucosamine(anhydrous)N-Acetylmuramyl-tetrapeptide in the periplasm. Murein lytic transglycosylase (murein4p3p) (periplasm), encoded by WP_091368361.1.
- N-Acetyl-D-glucosamine(anhydrous)N-Acetylmuramyl-tripeptide + H2O -> L-alanine-D-glutamate-meso-2,6-diaminoheptanedioate + N-Acetyl-D-glucosamine(anhydrous)N-Acetylmuramic acid in the periplasm. N-Acetyl-D-glucosamine(anhydrous)N-Acetylmuramyl-tripeptide amidase (periplasm), encoded by WP_091370777.1.
- ATP [cytosol] + H2O [cytosol] + L-alanine-D-glutamate-meso-2,6-diaminoheptanedioate [periplasm] -> L-alanine-D-glutamate-meso-2,6-diaminoheptanedioate [cytosol] + ADP [cytosol] + H+ [cytosol] + Phosphate [cytosol]. Tripeptide (LalaDgluMdap) transport via ABC system (periplasm), no gene assigned.

Genes: WP_091377874.1, WP_091370777.1, WP_091378107.1, WP_091378503.1, WP_091378219.1, WP_091380761.1, WP_091368354.1, WP_091371405.1, WP_091371407.1, WP_091373700.1, WP_091378298.1, WP_091378746.1, WP_091368361.1